# Vancomycin resistance - Pseudomonas viciae
KEGG pathway pvk01502
Organism: Pseudomonas viciae (Prokaryotes > Bacteria > other Gammaproteobacteria > Pseudomonas)
Projected from a reference pathway through KEGG orthologs, so not all of it need apply to this organism.
Class: Human Diseases > Drug resistance: antimicrobial

## Genes
  EPZ47_14670: D-alanyl-D-alanine dipeptidase [K08641; EC 3.4.13.22]
  EPZ47_24480: D-alanine--D-alanine ligase [K01921; EC 6.3.2.4]
  alr (EPZ47_28885): alanine racemase [K01775; EC 5.1.1.1]
  EPZ47_24510: UDP-N-acetylmuramoyl-tripeptide--D-alanyl-D-alanine ligase [K01929; EC 6.3.2.10]
  EPZ47_24505: phospho-N-acetylmuramoyl-pentapeptide-transferase [K01000; EC 2.7.8.13]
  murG (EPZ47_24490): undecaprenyldiphospho-muramoylpentapeptide beta-N-acetylglucosaminyltransferase [K02563; EC 2.4.1.227]
